Inorganic Ion Transport and Metabolism in Glaciecola punicea ACAM 611
Subsystem of EMBL GEMs Glaciecola punicea ACAM 611, a genome-scale metabolic model of Glaciecola punicea ACAM 611. It holds 27 reactions and 18 genes.
The model file names no subsystems; reactions are grouped by the subsystem or pathway that their identifiers have in BiGG, VMH, KEGG or MetaCyc, so a group may be only a fragment of its pathway.

1. Calcium / sodium antiporter (1:1) (CAt6pp)
   Calcium [cytosol] + Sodium [periplasm] <=> Sodium [cytosol] + Calcium [periplasm]
   Genes: WP_040520026.1 or WP_081483967.1

2. Chloride transport out via proton antiport (2:1) (periplasm) (CLt3_2pp)
   H+ [cytosol] + 2 Chloride [periplasm] => 2 Chloride [cytosol] + H+ [periplasm]

3. Copper transport in via permease (no H+) (CU2tpp)
   Cu2+ [periplasm] => Cu2+ [cytosol]
   Genes: WP_006005195.1

4. FMNH2-dependent monooxygenase (butanesulfonate) (FDMO4), EC 1.14.14.5
   Butanesulfonate + Reduced FMN + O2 => Butanal + FMN + H+ + H2O + Sulfite  (cytosol)

5. Iron (+2) transport in via permease (no H+) (FE2tpp)
   Fe2+ [periplasm] => Fe2+ [cytosol]
   Genes: WP_006005195.1

6. Iron (III) transport via ABC system (periplasm to cytoplasm) (FE3abcpp), EC 3.6.3.30
   ATP [cytosol] + H2O [cytosol] + Fe3+ [periplasm] => ADP [cytosol] + Fe3+ [cytosol] + H+ [cytosol] + Phosphate [cytosol]
   Genes: WP_006005007.1 and WP_006005008.1 and WP_006007666.1

7. Fe-enterobactin transport via ABC system (periplasm) (FEENTERabcpp), EC 3.6.3.34
   ATP [cytosol] + H2O [cytosol] + Fe-enterobactin [periplasm] => ADP [cytosol] + Fe-enterobactin [cytosol] + H+ [cytosol] + Phosphate [cytosol]

8. Fe-enterobactin reduction (Fe(III)-unloading) (FEENTERR3)
   2 Fe-enterobactin + Reduced riboflavin => 2 Enterochelin + 2 Fe2+ + 2 H+ + Riboflavin  (cytosol)

9. Enterochelin transport (secretion periplasm) (FEENTERtex)
   Enterochelin [periplasm] + H+ [periplasm] => H+ [cytosol] + Enterochelin [extracellular space]
   Genes: WP_040521077.1

10. Ferrioxamine Fe III reduction and offloading (FEROXGFER3)
   Reduced riboflavin + 2 Ferrioxamine-G-fe => 2 Fe2+ + 2 H+ + Riboflavin + 2 Ferrioxamine-G  (cytosol)

11. Molybdate transport via ABC system (periplasm) (MOBDabcpp), EC 3.6.3.29
   ATP [cytosol] + H2O [cytosol] + Molybdate [periplasm] => ADP [cytosol] + H+ [cytosol] + Molybdate [cytosol] + Phosphate [cytosol]

12. Sodium transport out via proton antiport (cytoplasm to periplasm) (NAt3pp)
   Sodium [cytosol] + H+ [periplasm] => H+ [cytosol] + Sodium [periplasm]
   Genes: WP_006002839.1

13. Ammonia reversible transport (periplasm) (NH4tpp)
   Ammonium [periplasm] <=> Ammonium [cytosol]
   Genes: none (spontaneous)

14. Nickle (Ni+2) transport out via proton antiport (periplasm) (NI2t3pp)
   Nickel [cytosol] + H+ [periplasm] => H+ [cytosol] + Nickel [periplasm]
   Genes: WP_006004644.1

15. Nitrate transport in via nitrite antiport (periplasm) (NO3t7pp)
   Nitrite [cytosol] + Nitrate [periplasm] => Nitrate [cytosol] + Nitrite [periplasm]

16. Phosphate transport via ABC system (uptake, periplasm) (PIuabcpp), EC 3.6.3.27
   ATP [cytosol] + H2O [cytosol] + Phosphate [periplasm] => ADP [cytosol] + H+ [cytosol] + 2 Phosphate [cytosol]
   Genes: WP_006002982.1 and WP_006006457.1 and WP_006006458.1 and WP_006006460.1

17. Sulfate transport via ABC system (periplasm) (SULabcpp), EC 3.6.3.25
   ATP [cytosol] + H2O [cytosol] + Sulfate [periplasm] => ADP [cytosol] + H+ [cytosol] + Phosphate [cytosol] + Sulfate [cytosol]

18. Cadmium (Cd+2) transport out via proton antiport (periplasm) (CD2t3pp)
   Cadmium [cytosol] + H+ [periplasm] => H+ [cytosol] + Cadmium [periplasm]
   Genes: WP_006004644.1

19. Cadmium (+2) transport in via permease (no H+) (CD2tpp)
   Cadmium [periplasm] => Cadmium [cytosol]
   Genes: WP_006005195.1

20. Cobalt (Co+2) transport out via proton antiport (periplasm) (COBALT2t3pp)
   Co2+ [cytosol] + H+ [periplasm] => H+ [cytosol] + Co2+ [periplasm]
   Genes: WP_006004644.1

21. Cobalt transport in via permease (no H+) (COBALT2tpp)
   Co2+ [periplasm] => Co2+ [cytosol]
   Genes: WP_006005195.1

22. Potassium transport in via proton symport (periplasm) (Kt2pp)
   H+ [periplasm] + Potassium [periplasm] => H+ [cytosol] + Potassium [cytosol]
   Genes: WP_006006670.1 or (WP_006004811.1 and WP_006006670.1) or (WP_006006670.1 and WP_006006672.1) or (WP_006004811.1 and WP_006006670.1 and WP_006006672.1)

23. Potassium transport out via proton antiport (periplasm) (Kt3pp)
   Potassium [cytosol] + H+ [periplasm] => H+ [cytosol] + Potassium [periplasm]
   Genes: WP_006002835.1 or WP_006003621.1

24. Manganese (Mn+2) transport out via proton antiport (periplasm) (MN2t3pp)
   Mn2+ [cytosol] + H+ [periplasm] => H+ [cytosol] + Mn2+ [periplasm]
   Genes: WP_006004644.1

25. Manganese transport in via permease (no H+) (MN2tpp)
   Mn2+ [periplasm] => Mn2+ [cytosol]
   Genes: WP_006005195.1

26. Zinc (Zn+2) transport out via proton antiport (periplasm) (ZN2t3pp)
   Zinc [cytosol] + H+ [periplasm] => H+ [cytosol] + Zinc [periplasm]
   Genes: WP_006004644.1

27. Zinc transport in via permease (no H+) (ZN2tpp)
   Zinc [periplasm] => Zinc [cytosol]
   Genes: WP_006005195.1

Genes: WP_040520026.1, WP_081483967.1, WP_006004644.1, WP_006005195.1, WP_006005007.1, WP_006005008.1, WP_006007666.1, WP_040521077.1, WP_006006670.1, WP_006004811.1, WP_006006672.1, WP_006002835.1, WP_006003621.1, WP_006002839.1, WP_006002982.1, WP_006006457.1, WP_006006458.1, WP_006006460.1